A KEGG organism pathway
Organism: Deinococcus deserti (Prokaryotes > Bacteria > Deinococcota > Deinococcus)
Derived from the reference map by orthology, which does not show that the pathway is active here.

Reaction sequence 1:
1) L-2-Aminoadipate => LysW-gamma-L-alpha-aminoadipate. L-2-Aminoadipate + alpha-Aminoadipate carrier protein LysW + ATP <=> LysW-gamma-L-alpha-aminoadipate + ADP + Orthophosphate (R09775, EC 6.3.2.43). Catalysed by [lysine-biosynthesis-protein LysW]---L-2-aminoadipate ligase: Deide_13430.
2) LysW-gamma-L-alpha-aminoadipate => LysW-gamma-L-alpha-aminoadipyl 6-phosphate. LysW-gamma-L-alpha-aminoadipate + ATP <=> LysW-gamma-L-alpha-aminoadipyl 6-phosphate + ADP (R09776, EC 2.7.2.17). Catalysed by [amino group carrier protein]-L-2-aminoadipate/L-glutamate 6-kinase: Deide_10430.
3) LysW-gamma-L-alpha-aminoadipyl 6-phosphate => LysW-gamma-L-alpha-aminoadipate 6-semialdehyde. LysW-gamma-L-alpha-aminoadipyl 6-phosphate + NADPH + H+ <=> LysW-gamma-L-alpha-aminoadipate 6-semialdehyde + NADP+ + Orthophosphate (R09777, EC 1.2.1.103). Catalysed by [amino group carrier protein]-6-phospho-L-2-aminoadipate/5-phospho-L-glutamate reductase: Deide_10350.
4) LysW-gamma-L-alpha-aminoadipate 6-semialdehyde => LysW-gamma-L-lysine. LysW-gamma-L-alpha-aminoadipate 6-semialdehyde + L-Glutamate <=> LysW-gamma-L-lysine + 2-Oxoglutarate (R09778, EC 2.6.1.118). Catalysed by [amino-group carrier protein]-gamma-(L-lysyl/L-ornithyl)-L-glutamate aminotransferase: argD (Deide_16910).
5) LysW-gamma-L-lysine => L-Lysine. LysW-gamma-L-lysine + H2O <=> L-Lysine + alpha-Aminoadipate carrier protein LysW (R09779, EC 3.5.1.130). Catalysed by [amino group carrier protein]-lysine/ornithine hydrolase: lysK (Deide_17960).

Reaction sequence 2:
1) 2-Oxoglutarate + Acetyl-CoA => (R)-2-Hydroxybutane-1,2,4-tricarboxylate. Acetyl-CoA + H2O + 2-Oxoglutarate <=> (R)-2-Hydroxybutane-1,2,4-tricarboxylate + CoA (R00271, EC 2.3.3.14). Catalysed by homocitrate synthase: Deide_13980.
2) (R)-2-Hydroxybutane-1,2,4-tricarboxylate <=> (Z)-But-1-ene-1,2,4-tricarboxylate. (R)-2-Hydroxybutane-1,2,4-tricarboxylate <=> (Z)-But-1-ene-1,2,4-tricarboxylate + H2O (R03444, EC 4.2.1.114). Catalysed by methanogen homoaconitase large subunit: Deide_13470; methanogen homoaconitase small subunit: Deide_13460.
3) (Z)-But-1-ene-1,2,4-tricarboxylate <=> Homoisocitrate. Homoisocitrate <=> (Z)-But-1-ene-1,2,4-tricarboxylate + H2O (R04371, EC 4.2.1.114). Catalysed by methanogen homoaconitase large subunit: Deide_13470; methanogen homoaconitase small subunit: Deide_13460.
- Alternative to steps 2-3: (R)-2-Hydroxybutane-1,2,4-tricarboxylate <=> Homoisocitrate (R09720, EC 4.2.1.114). Catalysed by methanogen homoaconitase large subunit: Deide_13470; methanogen homoaconitase small subunit: Deide_13460.
4) Homoisocitrate <=> 2-Oxoadipate. Homoisocitrate + NAD+ <=> 2-Oxoadipate + CO2 + NADH + H+ (R01934, EC 1.1.1.87). Catalysed by homoisocitrate dehydrogenase: Deide_09240.

Reaction sequence 3 (genes listed for only part of it):
1) L-Aspartate => 4-Phospho-L-aspartate. ATP + L-Aspartate <=> ADP + 4-Phospho-L-aspartate (R00480, EC 2.7.2.4). Catalysed by aspartate kinase: Deide_11430.
2) 4-Phospho-L-aspartate => L-Aspartate 4-semialdehyde. L-Aspartate 4-semialdehyde + Orthophosphate + NADP+ <=> 4-Phospho-L-aspartate + NADPH + H+ (R02291, EC 1.2.1.11). Catalysed by aspartate-semialdehyde dehydrogenase: asd (Deide_15740).
3) L-Aspartate 4-semialdehyde => (2S,4S)-4-Hydroxy-2,3,4,5-tetrahydrodipicolinate. L-Aspartate 4-semialdehyde + Pyruvate <=> (2S,4S)-4-Hydroxy-2,3,4,5-tetrahydrodipicolinate + H2O (R10147, EC 4.3.3.7). Catalysed by 4-hydroxy-tetrahydrodipicolinate synthase: dapA (Deide_3p00120), Deide_3p01100.
4) (2S,4S)-4-Hydroxy-2,3,4,5-tetrahydrodipicolinate => 2,3,4,5-Tetrahydrodipicolinate. Reaction R04198 or R04199. No gene is listed for this step.
5) 2,3,4,5-Tetrahydrodipicolinate => L-2-Amino-6-oxoheptanedioate. L-2-Amino-6-oxoheptanedioate <=> 2,3,4,5-Tetrahydrodipicolinate + H2O (R04336). Non-enzymatic.
6) L-2-Amino-6-oxoheptanedioate <=> meso-2,6-Diaminoheptanedioate. Reaction R02755. No gene is listed for this step.
7) meso-2,6-Diaminoheptanedioate => L-Lysine. meso-2,6-Diaminoheptanedioate <=> L-Lysine + CO2 (R00451, EC 4.1.1.20). Catalysed by diaminopimelate decarboxylase: lysA (Deide_12830).

Further reactions:
- 2-Oxoadipate <=> L-2-Aminoadipate. L-2-Aminoadipate + 2-Oxoglutarate <=> 2-Oxoadipate + L-Glutamate (R01939, EC 2.6.1.39). Catalysed by 2-aminoadipate transaminase: Deide_22070.
- meso-2,6-Diaminoheptanedioate => UDP-N-acetylmuramoyl-L-alanyl-gamma-D-glutamyl-meso-2,6-diaminopimelate. ATP + UDP-N-acetylmuramoyl-L-alanyl-D-glutamate + meso-2,6-Diaminoheptanedioate <=> ADP + Orthophosphate + UDP-N-acetylmuramoyl-L-alanyl-gamma-D-glutamyl-meso-2,6-diaminopimelate (R02788, EC 6.3.2.13). Catalysed by UDP-N-acetylmuramoyl-L-alanyl-D-glutamate--2,6-diaminopimelate ligase: murE (Deide_21580).
- UDP-N-acetylmuramoyl-L-alanyl-gamma-D-glutamyl-meso-2,6-diaminopimelate => UDP-N-acetylmuramoyl-L-alanyl-D-glutamyl-6-carboxy-L-lysyl-D-alanyl-D-alanine. ATP + UDP-N-acetylmuramoyl-L-alanyl-gamma-D-glutamyl-meso-2,6-diaminopimelate + D-Alanyl-D-alanine <=> ADP + Orthophosphate + UDP-N-acetylmuramoyl-L-alanyl-D-glutamyl-6-carboxy-L-lysyl-D-alanyl-D-alanine (R04617, EC 6.3.2.10). Catalysed by UDP-N-acetylmuramoyl-tripeptide--D-alanyl-D-alanine ligase: murF (Deide_17590).
- L-Homoserine <=> L-Aspartate 4-semialdehyde. L-Homoserine + NAD+ <=> L-Aspartate 4-semialdehyde + NADH + H+ (R01773, EC 1.1.1.3). Catalysed by homoserine dehydrogenase: Deide_15930.
- L-Homoserine <=> L-Aspartate 4-semialdehyde. L-Homoserine + NADP+ <=> L-Aspartate 4-semialdehyde + NADPH + H+ (R01775, EC 1.1.1.3). Catalysed by homoserine dehydrogenase: Deide_15930.

Other genes on the map:
- Deide_13440: putative Lysine biosynthesis protein LysW [K05826]
- Deide_21880: putative diaminopimelate decarboxylase (DAP decarboxylase) (Meso-2,6-diaminoheptanedioate carboxy-lyase) [K28705; EC 4.1.1.-]

This pathway is Lysine biosynthesis - Deinococcus deserti.
KEGG pathway ddr00300
Class: Metabolism > Amino acid metabolism

Modules complete in this genome:
- Lysine biosynthesis, mediated by LysW, 2-aminoadipate => lysine (M00031)
- Lysine biosynthesis, 2-oxoglutarate => 2-oxoadipate (M00433)
